Biosynthesis of unsaturated fatty acids - Esox lucius (northern pike)
KEGG pathway els01040
Organism: Esox lucius (northern pike) (Eukaryotes > Animals > Fishes > other Teleostei)
Derived from the reference map by orthology, which does not show that the pathway is active here.
Class: Metabolism > Lipid metabolism

beta-Oxidation, peroxisome, VLCFA (module M00861, complete in this genome)
1) (6Z,9Z,12Z,15Z,18Z,21Z)-Tetracosahexaenoyl-CoA => (2E,6Z,9Z,12Z,15Z,18Z,21Z)-Tetracosaheptaenoyl-CoA. (6Z,9Z,12Z,15Z,18Z,21Z)-Tetracosahexaenoyl-CoA + Oxygen <=> (2E,6Z,9Z,12Z,15Z,18Z,21Z)-Tetracosaheptaenoyl-CoA + Hydrogen peroxide (R07934, EC 1.3.3.6). Catalysed by acyl-CoA oxidase: acox1 (105021629), acox3 (105027197).
2) (2E,6Z,9Z,12Z,15Z,18Z,21Z)-Tetracosaheptaenoyl-CoA => (3R,6Z,9Z,12Z,15Z,18Z,21Z)-3-Hydroxytetracosahexaenoyl-CoA. (3R,6Z,9Z,12Z,15Z,18Z,21Z)-3-Hydroxytetracosahexaenoyl-CoA <=> (2E,6Z,9Z,12Z,15Z,18Z,21Z)-Tetracosaheptaenoyl-CoA + H2O (R07935, EC 4.2.1.119). Catalysed by (3R)-3-hydroxyacyl-CoA dehydrogenase / 3a,7a,12a-trihydroxy-5b-cholest-24-enoyl-CoA hydratase / enoyl-CoA hydratase 2: hsd17b4 (105014609).
3) (3R,6Z,9Z,12Z,15Z,18Z,21Z)-3-Hydroxytetracosahexaenoyl-CoA => (6Z,9Z,12Z,15Z,18Z,21Z)-3-Oxotetracosahexaenoyl-CoA. (3R,6Z,9Z,12Z,15Z,18Z,21Z)-3-Hydroxytetracosahexaenoyl-CoA + NAD+ <=> (6Z,9Z,12Z,15Z,18Z,21Z)-3-Oxotetracosahexaenoyl-CoA + NADH + H+ (R07936, EC 1.1.1.-). Catalysed by (3R)-3-hydroxyacyl-CoA dehydrogenase / 3a,7a,12a-trihydroxy-5b-cholest-24-enoyl-CoA hydratase / enoyl-CoA hydratase 2: hsd17b4.
4) (6Z,9Z,12Z,15Z,18Z,21Z)-3-Oxotetracosahexaenoyl-CoA => (4Z,7Z,10Z,13Z,16Z,19Z)-Docosahexaenoyl-CoA. (4Z,7Z,10Z,13Z,16Z,19Z)-Docosahexaenoyl-CoA + Acetyl-CoA <=> CoA + (6Z,9Z,12Z,15Z,18Z,21Z)-3-Oxotetracosahexaenoyl-CoA (R07937, EC 2.3.1.16, 2.3.1.176). Catalysed by acetyl-CoA acyltransferase 1: acaa1 (105007694); sterol carrier protein 2: scp2a (105022798).
5) New starting compound: (6Z,9Z,12Z,15Z,18Z)-Tetracosapentaenoyl-CoA => (2E,6Z,9Z,12Z,15Z,18Z)-Tetracosahexaenoyl-CoA. (6Z,9Z,12Z,15Z,18Z)-Tetracosapentaenoyl-CoA + Oxygen <=> (2E,6Z,9Z,12Z,15Z,18Z)-Tetracosahexaenoyl-CoA + Hydrogen peroxide (R07950, EC 1.3.3.6). Catalysed by acyl-CoA oxidase: acox1, acox3.
6) (2E,6Z,9Z,12Z,15Z,18Z)-Tetracosahexaenoyl-CoA => (3R,6Z,9Z,12Z,15Z,18Z)-3-Hydroxytetracosapentaenoyl-CoA. (3R,6Z,9Z,12Z,15Z,18Z)-3-Hydroxytetracosapentaenoyl-CoA <=> (2E,6Z,9Z,12Z,15Z,18Z)-Tetracosahexaenoyl-CoA + H2O (R07951, EC 4.2.1.119). Catalysed by (3R)-3-hydroxyacyl-CoA dehydrogenase / 3a,7a,12a-trihydroxy-5b-cholest-24-enoyl-CoA hydratase / enoyl-CoA hydratase 2: hsd17b4.
7) (3R,6Z,9Z,12Z,15Z,18Z)-3-Hydroxytetracosapentaenoyl-CoA => (6Z,9Z,12Z,15Z,18Z)-3-Oxotetracosapentaenoyl-CoA. (3R,6Z,9Z,12Z,15Z,18Z)-3-Hydroxytetracosapentaenoyl-CoA + NAD+ <=> (6Z,9Z,12Z,15Z,18Z)-3-Oxotetracosapentaenoyl-CoA + NADH + H+ (R07952, EC 1.1.1.-). Catalysed by (3R)-3-hydroxyacyl-CoA dehydrogenase / 3a,7a,12a-trihydroxy-5b-cholest-24-enoyl-CoA hydratase / enoyl-CoA hydratase 2: hsd17b4.
8) (6Z,9Z,12Z,15Z,18Z)-3-Oxotetracosapentaenoyl-CoA => (4Z,7Z,10Z,13Z,16Z)-Docosapentaenoyl-CoA. (4Z,7Z,10Z,13Z,16Z)-Docosapentaenoyl-CoA + Acetyl-CoA <=> CoA + (6Z,9Z,12Z,15Z,18Z)-3-Oxotetracosapentaenoyl-CoA (R07953, EC 2.3.1.16, 2.3.1.176). Catalysed by acetyl-CoA acyltransferase 1: acaa1; sterol carrier protein 2: scp2a.

Further reactions
* (4Z,7Z,10Z,13Z,16Z,19Z)-Docosahexaenoyl-CoA => (4Z,7Z,10Z,13Z,16Z,19Z)-Docosahexaenoic acid. (4Z,7Z,10Z,13Z,16Z,19Z)-Docosahexaenoyl-CoA + H2O <=> CoA + (4Z,7Z,10Z,13Z,16Z,19Z)-Docosahexaenoic acid (R08180, EC 3.1.2.2). Catalysed by acyl-coenzyme A thioesterase 1/2/4: 105020184, 105030726.
* Palmitoyl-CoA => Hexadecanoic acid. Palmitoyl-CoA + H2O <=> CoA + Hexadecanoic acid (R01274, EC 3.1.2.2). Catalysed by acyl-coenzyme A thioesterase 1/2/4: 105020184, 105030726; acyl-coenzyme A thioesterase 7: acot7 (105013849).
* 3-Oxostearoyl-CoA + NADPH + H+ => NADP+ + 3-Hydroxyoctadecanoyl-CoA. 3-Oxostearoyl-CoA + NADPH + H+ <=> 3-Hydroxyoctadecanoyl-CoA + NADP+ (R07759, EC 1.1.1.330). Catalysed by 17beta-estradiol 17-dehydrogenase / very-long-chain 3-oxoacyl-CoA reductase: hsd17b12a (105006117), hsd20b2 (105023923), hsd17b12b (105025310).
* 3-Hydroxyoctadecanoyl-CoA => (2E)-Octadecenoyl-CoA. 3-Hydroxyoctadecanoyl-CoA <=> (2E)-Octadecenoyl-CoA + H2O (R07760, EC 4.2.1.134). Catalysed by very-long-chain (3R)-3-hydroxyacyl-CoA dehydratase: hacd3 (105007668), hacd2 (105016954), hacd1 (105019343), 105026498, hacd4 (105029497).
* Oleoyl-CoA => (9Z)-Octadecenoic acid. Oleoyl-CoA + H2O <=> CoA + (9Z)-Octadecenoic acid (R08176, EC 3.1.2.2). Catalysed by acyl-coenzyme A thioesterase 1/2/4: 105020184, 105030726; acyl-coenzyme A thioesterase 7: acot7.
* Linoleoyl-CoA => gamma-Linolenoyl-CoA. Linoleoyl-CoA + 2 Ferrocytochrome b5 + Oxygen + 2 H+ <=> gamma-Linolenoyl-CoA + 2 Ferricytochrome b5 + 2 H2O (R03814, EC 1.14.19.3). Catalysed by acyl-CoA 6-desaturase (Delta-6 desaturase): fads2 (105018065).
* gamma-Linolenoyl-CoA => (6Z,9Z,12Z)-Octadecatrienoic acid. gamma-Linolenoyl-CoA + H2O <=> CoA + (6Z,9Z,12Z)-Octadecatrienoic acid (R08181, EC 3.1.2.2). Catalysed by acyl-coenzyme A thioesterase 1/2/4: 105020184, 105030726; acyl-coenzyme A thioesterase 7: acot7.
* Linoleoyl-CoA => Linoleate. Linoleoyl-CoA + H2O <=> CoA + Linoleate (R08177, EC 3.1.2.2). Catalysed by acyl-coenzyme A thioesterase 1/2/4: 105020184, 105030726; acyl-coenzyme A thioesterase 7: acot7.
* (9Z,12Z,15Z)-Octadecatrienoyl-CoA => (6Z,9Z,12Z,15Z)-Octadecatetraenoyl-CoA. (9Z,12Z,15Z)-Octadecatrienoyl-CoA + 2 Ferrocytochrome b5 + Oxygen + 2 H+ <=> (6Z,9Z,12Z,15Z)-Octadecatetraenoyl-CoA + 2 Ferricytochrome b5 + 2 H2O (R07933, EC 1.14.19.3). Catalysed by acyl-CoA 6-desaturase (Delta-6 desaturase): fads2.
* (9Z,12Z,15Z)-Octadecatrienoyl-CoA => (9Z,12Z,15Z)-Octadecatrienoic acid. (9Z,12Z,15Z)-Octadecatrienoyl-CoA + H2O <=> CoA + (9Z,12Z,15Z)-Octadecatrienoic acid (R08178, EC 3.1.2.2). Catalysed by acyl-coenzyme A thioesterase 1/2/4: 105020184, 105030726; acyl-coenzyme A thioesterase 7: acot7.
* Oleoyl-CoA => (6Z,9Z)-Octadecadienoyl-CoA. Oleoyl-CoA + 2 Ferrocytochrome b5 + Oxygen + 2 H+ <=> (6Z,9Z)-Octadecadienoyl-CoA + 2 Ferricytochrome b5 + 2 H2O (R12167, EC 1.14.19.3). Catalysed by acyl-CoA 6-desaturase (Delta-6 desaturase): fads2.
* Stearoyl-CoA => Octadecanoic acid. Stearoyl-CoA + H2O <=> CoA + Octadecanoic acid (R08174, EC 3.1.2.2). Catalysed by acyl-coenzyme A thioesterase 1/2/4: 105020184, 105030726; acyl-coenzyme A thioesterase 7: acot7.
* Eicosanoyl-CoA => Icosanoic acid. Eicosanoyl-CoA + H2O <=> CoA + Icosanoic acid (R08175, EC 3.1.2.2). Catalysed by acyl-coenzyme A thioesterase 1/2/4: 105020184, 105030726.
* (9Z,12Z,15Z,18Z,21Z)-Tetracosapentaenoyl-CoA => (6Z,9Z,12Z,15Z,18Z,21Z)-Tetracosahexaenoyl-CoA. (9Z,12Z,15Z,18Z,21Z)-Tetracosapentaenoyl-CoA + 2 Ferrocytochrome b5 + Oxygen + 2 H+ <=> (6Z,9Z,12Z,15Z,18Z,21Z)-Tetracosahexaenoyl-CoA + 2 Ferricytochrome b5 + 2 H2O (R11110, EC 1.14.19.3). Catalysed by acyl-CoA 6-desaturase (Delta-6 desaturase): fads2.
* (9Z,12Z,15Z,18Z)-Tetracosatetraenoyl-CoA => (6Z,9Z,12Z,15Z,18Z)-Tetracosapentaenoyl-CoA. (9Z,12Z,15Z,18Z)-Tetracosatetraenoyl-CoA + 2 Ferrocytochrome b5 + Oxygen + 2 H+ <=> (6Z,9Z,12Z,15Z,18Z)-Tetracosapentaenoyl-CoA + 2 Ferricytochrome b5 + 2 H2O (R11111, EC 1.14.19.3). Catalysed by acyl-CoA 6-desaturase (Delta-6 desaturase): fads2.
* Icosenoyl-CoA => (8Z,11Z)-Icosadienoyl-CoA. Icosenoyl-CoA + 2 Ferrocytochrome b5 + Oxygen + 2 H+ <=> (8Z,11Z)-Icosadienoyl-CoA + 2 Ferricytochrome b5 + 2 H2O (R12168, EC 1.14.19.3). Catalysed by acyl-CoA 6-desaturase (Delta-6 desaturase): fads2.
* (11Z,14Z,17Z)-Icosatrienoyl-CoA => (8Z,11Z,14Z,17Z)-Icosatetraenoyl-CoA. (11Z,14Z,17Z)-Icosatrienoyl-CoA + 2 Ferrocytochrome b5 + Oxygen + 2 H+ <=> (8Z,11Z,14Z,17Z)-Icosatetraenoyl-CoA + 2 Ferricytochrome b5 + 2 H2O (R12170, EC 1.14.19.3). Catalysed by acyl-CoA 6-desaturase (Delta-6 desaturase): fads2.
* (5Z,8Z,11Z,14Z,17Z)-Icosapentaenoyl-CoA => (5Z,8Z,11Z,14Z,17Z)-Icosapentaenoic acid. (5Z,8Z,11Z,14Z,17Z)-Icosapentaenoyl-CoA + H2O <=> CoA + (5Z,8Z,11Z,14Z,17Z)-Icosapentaenoic acid (R08179, EC 3.1.2.2). Catalysed by acyl-coenzyme A thioesterase 1/2/4: 105020184, 105030726.
* (11Z,14Z)-Icosadienoyl-CoA => 8,11,14-Eicosatrienoyl-CoA. (11Z,14Z)-Icosadienoyl-CoA + 2 Ferrocytochrome b5 + Oxygen + 2 H+ <=> 8,11,14-Eicosatrienoyl-CoA + 2 Ferricytochrome b5 + 2 H2O (R12171, EC 1.14.19.3). Catalysed by acyl-CoA 6-desaturase (Delta-6 desaturase): fads2.
* 8,11,14-Eicosatrienoyl-CoA => Dihomo-gamma-linolenate. 8,11,14-Eicosatrienoyl-CoA + H2O <=> CoA + Dihomo-gamma-linolenate (R08182, EC 3.1.2.2). Catalysed by acyl-coenzyme A thioesterase 1/2/4: 105020184, 105030726.
* Arachidonyl-CoA => Arachidonate. Arachidonyl-CoA + H2O <=> CoA + Arachidonate (R08183, EC 3.1.2.2). Catalysed by acyl-coenzyme A thioesterase 1/2/4: 105020184, 105030726.
* Palmitoyl-CoA => Sapienoyl-CoA. Palmitoyl-CoA + 2 Ferrocytochrome b5 + Oxygen + 2 H+ <=> Sapienoyl-CoA + 2 Ferricytochrome b5 + 2 H2O (R12172, EC 1.14.19.3). Catalysed by acyl-CoA 6-desaturase (Delta-6 desaturase): fads2.

Other genes on the map
* 105010081: acyl-coenzyme A thioesterase 4-like isoform X1 [K00659; EC 2.3.1.65, 3.1.2.27, 3.1.2.2]
* elovl2 (105019517): elongation of very long chain fatty acids protein 2 [K10205; EC 2.3.1.199]
* elovl5 (105021354): elongation of very long chain fatty acids protein 5 [K10244; EC 2.3.1.199]
* elovl4b (105017639): elongation of very long chain fatty acids protein 4 [K10249; EC 2.3.1.199]
* elovl4a (105023511): elongation of very long chain fatty acids protein 4 [K10249; EC 2.3.1.199]
* elovl8b (106023669): elongation of very long chain fatty acids protein 4-like isoform X1 [K10249; EC 2.3.1.199]
* elovl7a (105014118): elongation of very long chain fatty acids protein 7 [K10250; EC 2.3.1.199]
* elovl7b (105021735): elongation of very long chain fatty acids protein 7 [K10250; EC 2.3.1.199]

Modules complete in this genome
* beta-Oxidation, peroxisome, VLCFA (M00861)
